# Efferocytosis - Besnoitia besnoiti
KEGG pathway bbes04148
Organism: Besnoitia besnoiti (Eukaryotes > Protists > Alveolates > Apicomplexans)
Genes are placed on KEGG's reference pathway by orthology. The organism may not use every step.
Only part of this genome's gene assignments is listed here.
Class: Cellular Processes > Transport and catabolism

Interactions and regulation (reference wiring, genes placed by orthology)
Key: -> activation, -| inhibition, => induced expression, =| repressed expression, --- binding, -+- dissociation, ..> indirect effect, -/- lost interaction, ... state change.
BESB_010820 [VPS11] --- BESB_004630 [RAB7A]

Genes
BESB_022510: putative cell-cycle-associated protein kinase MAPK [K04371; EC 2.7.11.24]
BESB_004630: GTPase RAB7 [K07897; EC 3.6.5.2]
BESB_010820: hypothetical protein [K20179]
BESB_010450: hypothetical protein [K26935]
